Organism: Petrotoga miotherma DSM 10691. Proteins placed by automatic annotation (unreviewed entries).

Member: tRNA uracil 4-sulfurtransferase (EC 2.8.1.4). Genes: thiI (X928_09475, A0A2K1P4T5)
  [ThiI sulfur-carrier protein]-S-sulfanyl-L-cysteine + a uridine in tRNA + 2 reduced [2Fe-2S]-[ferredoxin] + ATP + H(+) = [ThiI sulfur-carrier protein]-L-cysteine + a 4-thiouridine in tRNA + 2 oxidized [2Fe-2S]-[ferredoxin] + AMP + diphosphate [RHEA:24176]
  [ThiS sulfur-carrier protein]-C-terminal Gly-Gly-AMP + S-sulfanyl-L-cysteinyl-[cysteine desulfurase] + AH2 = [ThiS sulfur-carrier protein]-C-terminal-Gly-aminoethanethioate + L-cysteinyl-[cysteine desulfurase] + A + AMP + 2 H(+) [RHEA:43340]

Pathway: thiamine diphosphate biosynthesis (cofactor biosynthesis) in Petrotoga miotherma DSM 10691.
